# Chromatin organisation > nucleosome remodeling > SWR1 chromatin remodeling complex > component SWC2

Organism: Oryza sativa Kitaake
Source: MapMan bin assignment (PLAZA 5.0)

Genes assigned to this bin (1):
- OsKitaake08g059600

Identifier: 12.4.4.2
Parent bin: Chromatin organisation > nucleosome remodeling > SWR1 chromatin remodeling complex
